RNA polymerase II transcribes snRNA genes

Organism: Danio rerio
Source: Reactome R-DRE-6807505; GO: snRNA transcription by RNA polymerase II (GO:0042795)

Inferred computationally, by protein orthology, from the curated human pathway; names of forms and residue numbers follow that pathway's proteins.

References, PMID: 18378697, 18482001, 22622228, 6201719, 23932780, 25882383, 18442490, 11390411, 20659008, 18631122, 3837185, 24097444

Parent pathway: RNA Polymerase II Transcription

Steps, following the curated links (steps without a link are placed after those that make their inputs):

Reaction 1: SNAPc binds PSE of snRNA gene (U1, U2, U4, U4atac, U5, U11, U12)
Reaction: SNAPc + POU2F1,2:SP1:ZNF143:snRNA gene → SNAPc:POU2F1,2:SP1:ZNF143:snRNA gene
Takes place in: nucleoplasm
Where:
  SNAPc = complex of Ghost homologue of SNAPC4, SNAPC5, snapc1b, SNAPC3, SNAPC2
  POU2F1,2:SP1:ZNF143:snRNA gene = complex of znf143a, Ghost homologue of POU2F1,2, Ghost homologue of U1,U2,U4,U4atac,U5,U11,U12 gene, SP1
  SNAPc:POU2F1,2:SP1:ZNF143:snRNA gene = complex of SNAPc, POU2F1,2:SP1:ZNF143:snRNA gene
References, PMID: 9188510, 11856838, 9832505, 8628262, 16901896, 7715707, 8339931, 12414730, 23166507
Next: step 2

Reaction 2: General transcription factors bind SNAPc:POU2F1:ZNF143:snRNA gene
Reaction: SNAPc:POU2F1,2:SP1:ZNF143:snRNA gene + CDK7 + snTAFc + TFIIA + TFIIF + TBP + P-TEFb complex + TFIIE + GTF2B → Initiation factors:CDK7:snRNA gene
Takes place in: nucleoplasm
Where:
  snTAFc = complex of TAF5, TAF6, TAF8, TAF13, TAF11, TAF9
  TFIIA = complex of GTF2A2, GTF2A1(1-274), GTF2A1(275-376)
  TFIIF = complex of gtf2f2a, GTF2F1
  P-TEFb complex = complex of CCNT1,CCNT2,CCNK, CDK9
  CCNT1,CCNT2,CCNK = any of CCNK, ccnt2a
  TFIIE = complex of GTF2E2, GTF2E1
  Initiation factors:CDK7:snRNA gene = complex of SNAPc:POU2F1,2:SP1:ZNF143:snRNA gene, snTAFc, CDK7, TFIIA, TFIIF, TBP, P-TEFb complex, TFIIE, GTF2B
References, PMID: 22441827, 19667075, 16308568, 10022900, 8253082, 8339931
Next: step 3

Reaction 3: RNA polymerase II binds TBP:TFIIB:TFIIA:TFIIE:TFIIF:snTAFc:CDK7:SNAPc:POU2F1:ZNF143:RNU1-1,RNU2-1 gene
Reaction: Initiation factors:CDK7:snRNA gene + RNA Polymerase II holoenzyme complex (unphosphorylated) → RNA polymerase II (unphosphorylated):Initiation factors at promoter of snRNA gene
Takes place in: nucleoplasm
Where:
  RNA Polymerase II holoenzyme complex (unphosphorylated) = complex of POLR2F, POLR2J, POLR2I, POLR2C, POLR2A, polr2eb, POLR2B, POLR2G, Ghost homologue of POLR2D, POLR2L, POLR2K, POLR2H
  RNA polymerase II (unphosphorylated):Initiation factors at promoter of snRNA gene = complex of SNAPc:POU2F1,2:SP1:ZNF143:snRNA gene, RNA polymerase II (unphosphorylated):Initiation factors
  RNA polymerase II (unphosphorylated):Initiation factors = complex of CDK7, snTAFc, TFIIA, RNA Polymerase II holoenzyme complex (unphosphorylated), TFIIF, TBP, P-TEFb complex, GTF2B, TFIIE
References, PMID: 22441827, 10022900, 2125285
Next: step 4

Reaction 4: CDK7 phosphorylates serine-5 and serine-7 of heptad repeats in C-terminal domain of RNA polymerase II at snRNA promoter
Reaction: RNA polymerase II (unphosphorylated):Initiation factors at promoter of snRNA gene + 14 ATP → RNA polymerase II (phosphoserine-5,7):Initiation factors:CDK7:snRNA gene + 14 ADP
Takes place in: nucleoplasm
Catalysed by: RNA polymerase II (unphosphorylated):Initiation factors at promoter of snRNA gene, protein serine/threonine kinase activity (active unit: CDK7) (EC 2.7.11.-)
Where:
  RNA polymerase II (phosphoserine-5,7):Initiation factors:CDK7:snRNA gene = complex of Initiation factors:CDK7:snRNA gene, RNA Polymerase II holoenzyme complex (p-Ser5,7 CTD)
  RNA Polymerase II holoenzyme complex (p-Ser5,7 CTD) = complex of POLR2F, POLR2J, POLR2I, POLR2C, phospho-polr2a {O-phospho-L-serine at 1843, O-phospho-L-serine at 1845, O-phospho-L-serine at 1850, O-phospho-L-serine at 1857, O-phospho-L-serine at 1864, O-phospho-L-serine at 1871, O-phospho-L-serine at 1878, O-phospho-L-serine at 1892, O-phospho-L-serine at 1899, O-phospho-L-serine at 1906, O-phospho-L-serine at 1913, O-phospho-L-serine at 1920, O-phospho-L-serine at 1927, O-phospho-L-serine at 1934}, polr2eb, POLR2B, POLR2G, Ghost homologue of POLR2D, POLR2L, POLR2K, POLR2H
References, PMID: 12574128, 19667075, 14701755, 18079403, 20457598

Reaction 5: Pre-snRNA transcript initiation, Integrator binding, LEC binding
Reaction: UTP + RPAP2:RPRD1A,B:RPRD2:RNA polymerase II (phosphoserine-5,7):Initiation factors:snRNA gene + Integrator + CTP + GTP + LEC + ATP → RNA polymerase II (phosphoserine-5,7):RPRD1A,B:RPRD2:RPAP2:Integrator:LEC:pre-snRNA:Initiation factors:snRNA gene
Takes place in: nucleoplasm
Catalysed by: RPAP2:RPRD1A,B:RPRD2:RNA polymerase II (phosphoserine-5,7):Initiation factors:snRNA gene, DNA-directed RNA polymerase activity (active unit: RNA Polymerase II holoenzyme complex (p-Ser5,7 CTD)) (EC 2.7.7.6)
Activators (+): DSIF complex
Where:
  RPAP2:RPRD1A,B:RPRD2:RNA polymerase II (phosphoserine-5,7):Initiation factors:snRNA gene = complex of Initiation factors:CDK7:snRNA gene, RNA polymerase II (phospho-Ser5,7 CTD):RPRD1A,B:RPRD2:RPAP2
  RNA polymerase II (phospho-Ser5,7 CTD):RPRD1A,B:RPRD2:RPAP2 = complex of RPRD1A,B:RPRD1A,B, RNA Polymerase II holoenzyme complex (p-Ser5,7 CTD), rprd2a, RPAP2
  RPRD1A,B:RPRD1A,B = complex of 2 Ghost homologue of RPRD1A,B
  Integrator = complex of NABP1,2, INTS8, INTS12, CPSF3L (ints11), ints13, INTS2, INTS3, INTS5, INTS9, ints14, INTS7, Ghost homologue of INTS6, INTS4, INTS10, INTS1
  NABP1,2 = any of NABP1 (nabp1a), NABP2
  LEC = complex of ICE2, ELL,ELL2,ELL3, ICE1, Ghost homologue of ZC3H8
  ELL,ELL2,ELL3 = any of ELL, ELL2
  RNA polymerase II (phosphoserine-5,7):RPRD1A,B:RPRD2:RPAP2:Integrator:LEC:pre-snRNA:Initiation factors:snRNA gene = complex of Initiation factors:CDK7:snRNA gene, RNA polymerase II (phospho-Ser5,7 CTD):RDRP1A,B:RDRP2:RPAP2:Integrator:LEC, Ghost homologue of pre-snRNA
  RNA polymerase II (phospho-Ser5,7 CTD):RDRP1A,B:RDRP2:RPAP2:Integrator:LEC = complex of RPRD1A,B:RPRD1A,B, RNA Polymerase II holoenzyme complex (p-Ser5,7 CTD), rprd2a, Integrator, RPAP2, LEC
  DSIF complex = complex of phospho-supt5h, supt4h1
  phospho-supt5h: with phosphorylated residue
References, PMID: 16239144, 23932780, 24997600, 22231121, 25675981, 22137580, 18079403, 20457598
Next: step 6

Reaction 6: Pre-snRNA is elongated and capped with 7-methylguanosine
Reaction: RNA polymerase II (phosphoserine-5,7):RPRD1A,B:RPRD2:RPAP2:Integrator:LEC:pre-snRNA:Initiation factors:snRNA gene + UTP + CTP + GTP + ATP → RNA polymerase II (phosphoserine-2,7):RPAP2:Integrator:LEC:capped pre-snRNA:Initiation factors:snRNA gene
Takes place in: nucleoplasm
Catalysed by: RNA polymerase II (phosphoserine-5,7):RPRD1A,B:RPRD2:RPAP2:Integrator:LEC:pre-snRNA:Initiation factors:snRNA gene, DNA-directed RNA polymerase activity (active unit: RNA Polymerase II holoenzyme complex (p-Ser5,7 CTD)) (EC 2.7.7.6)
Activators (+): RNA polymerase II (phosphoserine-5,7):RPRD1A,B:RPRD2:RPAP2:Integrator:LEC:pre-snRNA:Initiation factors:snRNA gene
Where:
  RNA polymerase II (phosphoserine-2,7):RPAP2:Integrator:LEC:capped pre-snRNA:Initiation factors:snRNA gene = complex of Initiation factors:CDK7:snRNA gene, RNA polymerase II (phospho-Ser2,7 CTD):RPRD1A,B:RPRD2:RPAP2:Integrator:LEC, 5' 7-methylguanosine triphosphate pre-snRNA
  RNA polymerase II (phospho-Ser2,7 CTD):RPRD1A,B:RPRD2:RPAP2:Integrator:LEC = complex of RNA Polymerase II holoenzyme complex (p-Ser2,7 CTD), RPRD1A,B:RPRD1A,B, rprd2a, Integrator, RPAP2, LEC
  RNA Polymerase II holoenzyme complex (p-Ser2,7 CTD) = complex of POLR2F, POLR2J, POLR2I, POLR2C, polr2eb, phospho-polr2a {O-phospho-L-serine at 1845, O-phospho-L-serine at 1847, O-phospho-L-serine at 1861, O-phospho-L-serine at 1868, O-phospho-L-serine at 1875, O-phospho-L-serine at 1882, O-phospho-L-serine at 1889, O-phospho-L-serine at 1896, O-phospho-L-serine at 1910, O-phospho-L-serine at 1917, O-phospho-L-serine at 1924, O-phospho-L-serine at 1931}, POLR2B, POLR2G, Ghost homologue of POLR2D, POLR2L, POLR2K, POLR2H
  5' 7-methylguanosine triphosphate pre-snRNA = complex of m7G cap, Ghost homologue of pre-snRNA
  m7G cap = 7-methylguanosine 5'-phosphate(1+)
References, PMID: 9407024, 2944599, 24997600, 22231121, 22137580

Reaction 7: Integrator complex processes the 3' end of snRNA
Reaction: RNA polymerase II (phosphoserine-2,7):RPAP2:Integrator:LEC:CBCAP:capped pre-snRNA:Initiation factors:snRNA gene → CBCAP:capped snRNA U1,U2,U4,U4atac,U5,U11,U12 + RNA polymerase II (phosphoserine-2,7):RPAP2:Integrator:LEC:Initiation factors:snRNA gene
Takes place in: nucleoplasm
Catalysed by: RNA polymerase II (phosphoserine-2,7):RPAP2:Integrator:LEC:CBCAP:capped pre-snRNA:Initiation factors:snRNA gene, RNA endonuclease activity (active unit: Integrator)
Activators (+): PCF11 | SSU72
Where:
  RNA polymerase II (phosphoserine-2,7):RPAP2:Integrator:LEC:CBCAP:capped pre-snRNA:Initiation factors:snRNA gene = complex of Initiation factors:CDK7:snRNA gene, RNA polymerase II (phospho-Ser2,7 CTD):RPRD1A,B:RPRD2:RPAP2:Integrator:LEC, CBCAP:capped pre-snRNA
  CBCAP:capped pre-snRNA = complex of Cap Binding Complex (CBC), 5' 7-methylguanosine triphosphate pre-snRNA, SRRT, PHAX
  Cap Binding Complex (CBC) = complex of NCBP2, Ghost homologue of NCBP1
  CBCAP:capped snRNA U1,U2,U4,U4atac,U5,U11,U12 = complex of Cap Binding Complex (CBC), SRRT, PHAX, 7-methylguanosine capped snRNA U1,U2,U4,U4atac,U5,U11,U12
  7-methylguanosine capped snRNA U1,U2,U4,U4atac,U5,U11,U12 = complex of m7G cap, Ghost homologue of U1,U2,U4,U4atac,U5,U11,U12 snRNA
  RNA polymerase II (phosphoserine-2,7):RPAP2:Integrator:LEC:Initiation factors:snRNA gene = complex of Initiation factors:CDK7:snRNA gene, RNA polymerase II (phospho-Ser2,7 CTD):RPRD1A,B:RPRD2:RPAP2:Integrator:LEC
References, PMID: 16239144, 22252320, 25675981, 24270878, 24097444

Members (63): A0A0R4IJ75, E7F685, ccnk, ccnt2a, cdk7, cdk9, ell, ell2, gtf2a1, gtf2a2, gtf2b, gtf2e1, gtf2e2, gtf2f1, gtf2f2a, ice1, ice2, ints10, ints11, ints12, ints13, ints14, ints2, ints3, ints4, ints5, ints7, ints8, ints9, nabp1a, nabp2, ncbp2, pcf11, phax, polr2a, polr2b, polr2c, polr2eb, polr2f, polr2g, polr2h, polr2i, polr2j, polr2k, polr2l, rpap2, rprd2a, snapc1b, snapc3, snapc5, sp1, srrt, ssu72, supt4h1, supt5h, taf11, taf13, taf5, taf6, taf8, taf9, tbp, znf143a